Organism: Volvox carteri. PlantSEED functional roles with their genes and reactions; genes were assigned by protein similarity to curated Arabidopsis enzymes.

Serine palmitoyltransferase (EC 2.3.1.50)
  genes: Vocar20009864m
  L-Serine + H+ + Palmitoyl-CoA <=> CoA + CO2 + 3-Dehydrosphinganine
3-dehydrosphinganine reductase (EC 1.1.1.102)
  genes: Vocar20010795m
  NADP + Sphinganine <=> NADPH + H+ + 3-Dehydrosphinganine
Sphinganine kinase (EC 2.7.1.91)
  genes: Vocar20014882m
  ATP + Sphinganine <=> ADP + H+ + Sphinganine 1-phosphate
Sphinganine C(4)-monooxygenase (EC 1.14.13.169)
  genes: Vocar20000995m
  NADPH + O2 + H+ + Sphinganine => H2O + NADP + Phytosphingosine
Inositol-phosphorylceramide synthase (EC 2.7.8.-)
  genes: Vocar20005325m
  L-1-phosphatidyl-inositols + Plant-Ceramides-I <=> 1,2-Diacyl-sn-glycerol + Inositolphosphoryl-Ceramides

PlantSEED subsystem: Sphingolipid biosynthesis.
Class: Lipids
MetaCyc pathways covered: sphingolipid biosynthesis (plants)